Arginine biosynthesis - Pedobacter endophyticus
KEGG pathway pex00220
Organism: Pedobacter endophyticus (Prokaryotes > Bacteria > Bacteroidota > Pedobacter)
Projected from a reference pathway through KEGG orthologs, so not all of it need apply to this organism.
Class: Metabolism > Amino acid metabolism

Arginine biosynthesis, glutamate => acetylcitrulline => arginine (module M00845, partly present):
(1) L-Glutamate => N-Acetyl-L-glutamate. Reaction R00259. No gene is listed for this step.
(2) N-Acetyl-L-glutamate => N-Acetyl-L-glutamate 5-phosphate. ATP + N-Acetyl-L-glutamate <=> ADP + N-Acetyl-L-glutamate 5-phosphate (R02649, EC 2.7.2.8). Catalysed by acetylglutamate kinase: argB (IZT61_10930).
(3) N-Acetyl-L-glutamate 5-phosphate => N-Acetyl-L-glutamate 5-semialdehyde. N-Acetyl-L-glutamate 5-semialdehyde + Orthophosphate + NADP+ <=> N-Acetyl-L-glutamate 5-phosphate + NADPH + H+ (R03443, EC 1.2.1.38). Catalysed by N-acetyl-gamma-glutamyl-phosphate reductase: IZT61_10955.
(4) N-Acetyl-L-glutamate 5-semialdehyde => N-Acetylornithine. N-Acetylornithine + 2-Oxoglutarate <=> N-Acetyl-L-glutamate 5-semialdehyde + L-Glutamate (R02283, EC 2.6.1.11). Catalysed by acetylornithine/N-succinyldiaminopimelate aminotransferase: IZT61_10950.
(5) N-Acetylornithine + Carbamoyl phosphate => N-Acetyl-L-citrulline. Reaction R07245. No gene is listed for this step.
(6) N-Acetyl-L-citrulline => L-Citrulline. N-Acetyl-L-citrulline + H2O <=> Acetate + L-Citrulline (R09107, EC 3.5.1.16). Catalysed by acetylornithine deacetylase: IZT61_10920.
(7) L-Citrulline + L-Aspartate => N-(L-Arginino)succinate. ATP + L-Citrulline + L-Aspartate <=> AMP + Diphosphate + N-(L-Arginino)succinate (R01954, EC 6.3.4.5). Catalysed by argininosuccinate synthase: argG (IZT61_10960).
(8) N-(L-Arginino)succinate => L-Arginine + Fumarate. N-(L-Arginino)succinate <=> Fumarate + L-Arginine (R01086, EC 4.3.2.1). Catalysed by argininosuccinate lyase: argH (IZT61_10905).

Ornithine-ammonia cycle (module M00978, partly present):
(1) Ammonia => L-Glutamine. ATP + L-Glutamate + Ammonia <=> ADP + Orthophosphate + L-Glutamine (R00253, EC 6.3.1.2). Catalysed by glutamine synthetase: IZT61_17180, IZT61_04975.
(2) L-Glutamine => Carbamoyl phosphate. 2 ATP + L-Glutamine + HCO3- + H2O <=> 2 ADP + Orthophosphate + L-Glutamate + Carbamoyl phosphate (R00575, EC 6.3.5.5). Catalysed by carbamoyl-phosphate synthase large subunit: carB (IZT61_11630); carbamoyl-phosphate synthase small subunit: carA (IZT61_07255).
(3) Carbamoyl phosphate => L-Citrulline. Reaction R01398. No gene is listed for this step.
(4) L-Citrulline => N-(L-Arginino)succinate. Reaction R01954 (argG), as in step 7 of module M00845.
(5) N-(L-Arginino)succinate => L-Arginine. Reaction R01086 (argH), as in step 8 of module M00845.
(6) L-Arginine => CO2 + Ammonia. Reaction R13308. No gene is listed for this step.

Further reactions:
- N-Acetylornithine => L-Ornithine. N-Acetylornithine + H2O <=> Acetate + L-Ornithine (R00669, EC 3.5.1.16). Catalysed by acetylornithine deacetylase: IZT61_10920.
- L-Glutamate <=> Ammonia. L-Glutamate + NAD+ + H2O <=> 2-Oxoglutarate + Ammonia + NADH + H+ (R00243, EC 1.4.1.3). Catalysed by glutamate dehydrogenase (NAD(P)+): IZT61_21495.
- L-Glutamate <=> Ammonia. L-Glutamate + NADP+ + H2O <=> 2-Oxoglutarate + Ammonia + NADPH + H+ (R00248, EC 1.4.1.3). Catalysed by glutamate dehydrogenase (NAD(P)+): IZT61_21495.
- L-Arginine <=> L-Citrulline. L-Arginine + H2O <=> L-Citrulline + Ammonia (R00552, EC 3.5.3.6). Catalysed by arginine deiminase: IZT61_02650.
- L-Glutamine => Ammonia. L-Glutamine + H2O <=> L-Glutamate + Ammonia (R00256, EC 6.3.5.5). Catalysed by carbamoyl-phosphate synthase large subunit: carB; carbamoyl-phosphate synthase small subunit: carA.
- 2-Oxoglutarate => L-Glutamate. L-Aspartate + 2-Oxoglutarate <=> Oxaloacetate + L-Glutamate (R00355, EC 2.6.1.1). Catalysed by aspartate aminotransferase: IZT61_05555, IZT61_05910, IZT61_10885.
